D-alanine biosynthesis in Thalassotalea euphylliae

Class: Amino-acid biosynthesis. Proteins placed by automatic annotation (unreviewed entries).

Sub-pathway: D-alanine from L-alanine
Step 1 of 1: alanine racemase (EC 5.1.1.1). Genes: alr (DXX94_10010, A0A3E0U266)
  L-alanine = D-alanine [RHEA:20249]
